UMP biosynthesis via salvage pathway in Cognatilysobacter lacus

Class: Pyrimidine metabolism. Proteins placed by automatic annotation (unreviewed entries).

Sub-pathway: UMP from uracil
Step 1 of 1: uracil phosphoribosyltransferase (EC 2.4.2.9). Genes: upp (FW784_01310, A0A5D8Z9Q4)
  UMP + diphosphate = 5-phospho-alpha-D-ribose 1-diphosphate + uracil [RHEA:13017]
